Protein modification > glycosylation > N-linked glycosylation > dolichol-phosphate-linked oligosaccharide precursor assembly
Calamus simplicifolius, MapMan bin assignment (PLAZA 5.0)

Identifier: 18.1.1.4
Parent bin: Protein modification > glycosylation > N-linked glycosylation
Child terms with annotated genes: Protein modification > glycosylation > N-linked glycosylation > dolichol-phosphate-linked oligosaccharide precursor assembly > UDP-N-acetylglucosamine-phosphate transferase (ALG7) (2); Protein modification > glycosylation > N-linked glycosylation > dolichol-phosphate-linked oligosaccharide precursor assembly > alpha-1,2 glucosyltransferase (ALG10) (2); Protein modification > glycosylation > N-linked glycosylation > dolichol-phosphate-linked oligosaccharide precursor assembly > flippase (RFT1) (2); Protein modification > glycosylation > N-linked glycosylation > dolichol-phosphate-linked oligosaccharide precursor assembly > ALG13-ALG14 UDP-N-acetylglucosamine transferase heterodimer (3); Protein modification > glycosylation > N-linked glycosylation > dolichol-phosphate-linked oligosaccharide precursor assembly > beta-1,4-mannosyl-transferase (ALG1) (1); Protein modification > glycosylation > N-linked glycosylation > dolichol-phosphate-linked oligosaccharide precursor assembly > alpha-1,3/1,6-mannosyltransferase (ALG2) (4); Protein modification > glycosylation > N-linked glycosylation > dolichol-phosphate-linked oligosaccharide precursor assembly > alpha-1,2-mannosyltransferase (ALG11) (3); Protein modification > glycosylation > N-linked glycosylation > dolichol-phosphate-linked oligosaccharide precursor assembly > alpha-1,6 mannosyltransferase (ALG12) (4); Protein modification > glycosylation > N-linked glycosylation > dolichol-phosphate-linked oligosaccharide precursor assembly > alpha-1,3-mannosyltransferase (ALG3) (1); Protein modification > glycosylation > N-linked glycosylation > dolichol-phosphate-linked oligosaccharide precursor assembly > alpha-1,2-mannosyltransferase (ALG9) (1); Protein modification > glycosylation > N-linked glycosylation > dolichol-phosphate-linked oligosaccharide precursor assembly > alpha-1,3-glucosyltransferase (ALG6) (1)

Protein modification > glycosylation > N-linked glycosylation > dolichol-phosphate-linked oligosaccharide precursor assembly > UDP-N-acetylglucosamine-phosphate transferase (ALG7) (2):
CALSI_Maker00022544 CALSI_Maker00039214

Protein modification > glycosylation > N-linked glycosylation > dolichol-phosphate-linked oligosaccharide precursor assembly > alpha-1,2 glucosyltransferase (ALG10) (2):
CALSI_Maker00034142, CALSI_Maker00050837

Protein modification > glycosylation > N-linked glycosylation > dolichol-phosphate-linked oligosaccharide precursor assembly > flippase (RFT1) (2):
CALSI_Maker00002540, CALSI_Maker00002536

Protein modification > glycosylation > N-linked glycosylation > dolichol-phosphate-linked oligosaccharide precursor assembly > ALG13-ALG14 UDP-N-acetylglucosamine transferase heterodimer (3):
CALSI_Maker00005831, CALSI_Maker00038050, CALSI_Maker00045118

Protein modification > glycosylation > N-linked glycosylation > dolichol-phosphate-linked oligosaccharide precursor assembly > beta-1,4-mannosyl-transferase (ALG1) (1):
CALSI_Maker00039029

Protein modification > glycosylation > N-linked glycosylation > dolichol-phosphate-linked oligosaccharide precursor assembly > alpha-1,3/1,6-mannosyltransferase (ALG2) (4):
CALSI_Maker00022169, CALSI_Maker00016284, CALSI_Maker00033099, CALSI_Maker00022167

Protein modification > glycosylation > N-linked glycosylation > dolichol-phosphate-linked oligosaccharide precursor assembly > alpha-1,2-mannosyltransferase (ALG11) (3):
CALSI_Maker00048091, CALSI_Maker00048605, CALSI_Maker00025715

Protein modification > glycosylation > N-linked glycosylation > dolichol-phosphate-linked oligosaccharide precursor assembly > alpha-1,6 mannosyltransferase (ALG12) (4):
CALSI_Maker00049986, CALSI_Maker00042002, CALSI_Maker00015107, CALSI_Maker00042003

Protein modification > glycosylation > N-linked glycosylation > dolichol-phosphate-linked oligosaccharide precursor assembly > alpha-1,3-mannosyltransferase (ALG3) (1):
CALSI_Maker00008063

Protein modification > glycosylation > N-linked glycosylation > dolichol-phosphate-linked oligosaccharide precursor assembly > alpha-1,2-mannosyltransferase (ALG9) (1):
CALSI_Maker00026892

Protein modification > glycosylation > N-linked glycosylation > dolichol-phosphate-linked oligosaccharide precursor assembly > alpha-1,3-glucosyltransferase (ALG6) (1):
CALSI_Maker00016686
